GDP-L-fucose biosynthesis via de novo pathway in Helicobacter enhydrae

Class: Nucleotide-sugar biosynthesis. Proteins placed by automatic annotation (unreviewed entries).

Sub-pathway: GDP-L-fucose from GDP-alpha-D-mannose
Step 2 of 2: GDP-L-fucose synthase (EC 1.1.1.271). Genes: fcl (BBW65_01180, A0A1B1U428)
  GDP-beta-L-fucose + NADP(+) = GDP-4-dehydro-alpha-D-rhamnose + NADPH + H(+) [RHEA:18885]
